Fatty acid beta-oxidation in Tengunoibacter tsumagoiensis

Class: Lipid metabolism. Proteins placed by automatic annotation (unreviewed entries).

Member: 3-hydroxyacyl-CoA dehydrogenase (EC 1.1.1.35). Genes: fadB (KTT_10620, A0A401ZWE9)
  a (3S)-3-hydroxyacyl-CoA + NAD(+) = a 3-oxoacyl-CoA + NADH + H(+) [RHEA:22432]
